Acarbose and validamycin biosynthesis - Thermodesulfomicrobium sp. WS
KEGG pathway thew00525
Organism: Thermodesulfomicrobium sp. WS (Prokaryotes > Bacteria > Thermodesulfobacteriota > Thermodesulfomicrobium)
Projected from a reference pathway through KEGG orthologs, so not all of it need apply to this organism.
Class: Metabolism > Biosynthesis of other secondary metabolites

## Reactions
- D-Glucose 1-phosphate => dTDP-glucose. dTTP + D-Glucose 1-phosphate <=> Diphosphate + dTDP-glucose (R02328, EC 2.7.7.24). Catalysed by glucose-1-phosphate thymidylyltransferase: rmlA (TDMWS_05920).
- dTDP-glucose => dTDP-4-oxo-6-deoxy-D-glucose. dTDP-glucose <=> dTDP-4-oxo-6-deoxy-D-glucose + H2O (R06513, EC 4.2.1.46). Catalysed by dTDP-glucose 4,6-dehydratase: rfbB (TDMWS_08180).
